Streptomycin biosynthesis in Bordetella flabilis
Subsystem of 463014.3 (emmamglass/ProbioticsAndWomensHealth), a genome-scale metabolic model of Bordetella flabilis. It holds 6 reactions and 9 genes.
The model file names no subsystems; reactions are grouped by the subsystem or pathway that their identifiers have in BiGG, VMH, KEGG or MetaCyc, so a group may be only a fragment of its pathway.
Gene identifiers with a prefix, such as bmj:BMULJ_00800, appear to be sequence matches in KEGG and can belong to other species.

1. Hexokinase (rxn34232_c), EC 2.7.1.1, 2.7.1.2
   ATP + D-Glucose ⇌ ADP + H+ + D-glucose-6-phosphate  (cytosol)
   Genes: bmj:BMULJ_00800 or ptx:ABW99_20025

2. Myo-Inositol-1(Or 4)-Monophosphatase (rxn28001_c), EC 3.1.3.25
   Inositol 3-phosphate + H2O → Phosphate + L-Inositol  (cytosol)
   Genes: bfz:BAU07_19270 or bfz:BAU07_06100 or rle:RL2621

3. Dttp:Alpha-D-Glucose-1-Phosphate Thymidylyltransferase (rxn33715_c), EC 2.7.7.24
   Glucose-1-phosphate + TTP ⇌ PPi + dTDPglucose  (cytosol)
   Genes: bfz:BAU07_24895

4. Dtdp-Glucose 4,6-Dehydratase (rxn33182_c), EC 4.2.1.46
   dTDPglucose → dTDP-4-oxo-6-deoxy-D-glucose + H2O  (cytosol)
   Genes: bfz:BAU07_24905

5. dTDP-4-dehydro-6-deoxy-D-glucose 3,5-epimerase (rxn02000_c), EC 5.1.3.13
   dTDP-4-oxo-6-deoxy-D-glucose ⇌ dTDP-4-oxo-L-rhamnose  (cytosol)
   Genes: bfz:BAU07_24890

6. Dtdp-4-Dehydrorhamnose Reductase (rxn32259_c), EC 1.1.1.133
   dTDP-4-oxo-L-rhamnose + NADPH + H+ ⇌ dTDP-rhamnose + NADP  (cytosol)
   Genes: bfz:BAU07_24900

Genes: bmj:BMULJ_00800, ptx:ABW99_20025, bfz:BAU07_19270, bfz:BAU07_06100, rle:RL2621, bfz:BAU07_24905, bfz:BAU07_24895, bfz:BAU07_24900, bfz:BAU07_24890